Organism: Homo sapiens
Evidence: text mining, prediction, high-throughput screens or automatic expansion of pathway diagrams; not curated as such by hand

Text-mined or predicted regulation:
1. Transcription factors without a cited paper, each regulates transcription of [this gene product]: TFAP2C [PAZAR, DoRothEA confidence D]

Intercellular roles and location: intracellular

Target: STPG3
Identifier: Q8N7X2
Protein name: Protein STPG3